Organism: Molossus molossus. Proteins placed by automatic annotation (unreviewed entries).

Sub-pathway: D-ribose 5-phosphate from beta-D-ribopyranose
Step 2 of 2: ribokinase (EC 2.7.1.15). Genes: RBKS (HJG59_015373, A0A7J8E424)
  D-ribose + ATP = D-ribose 5-phosphate + ADP + H(+) [RHEA:13697]

Pathway: D-ribose degradation (carbohydrate metabolism) in Molossus molossus.
